Organism: Dehalogenimonas formicexedens. Proteins placed by automatic annotation (unreviewed entries).

Other members. Genes: efp (Dform_01197, A0A1P8F7S8)

Pathway: polypeptide chain elongation (protein biosynthesis) in Dehalogenimonas formicexedens.
